One subsystem of 1769779.3 (emmamglass/ProbioticsAndWomensHealth), a genome-scale metabolic model of Microbulbifer aggregans: 8 reactions and 8 genes.
The model file names no subsystems; reactions are grouped by the subsystem or pathway that their identifiers have in BiGG, VMH, KEGG or MetaCyc, so a group may be only a fragment of its pathway.
Identifiers like ton:TON_1884 are KEGG genes, often of other species, which seem to stand in for this genome's matching genes.

- 6-Thioinosine 5'-monophosphate + H2O + NAD <-> 6-Thioxanthine 5'-monophosphate + NADH + H+ in the cytosol. 6-thioinosine 5'-monophosphate:NAD+ oxidoreductase (EC 1.1.1.205), encoded by ton:TON_1884 or micc:AUP74_03183 or mpl:Mpal_2060.
- H2O + ATP + L-Glutamine + 6-Thioxanthine 5'-monophosphate <-> 6-Thioguanosine monophosphate + PPi + AMP + L-Glutamate + 3 H+ in the cytosol. 6-Thioxanthine 5'-Monophosphate:L-Glutamine Amido-Ligase (Amp-Forming) (EC 6.3.5.2), encoded by ftu:FTT_0909 or micc:AUP74_03182.
- S-Adenosyl-L-methionine + 6-Thioguanosine monophosphate <-> 6-Methylthioguanosine monophosphate + S-Adenosyl-homocysteine + H+ in the cytosol. S-Adenosyl-L-Methionine:6-Thioguanosine Monophosphate S-Methyltransferase (EC 2.1.1.67), encoded by micc:AUP74_02666.
- S-Adenosyl-L-methionine + 6-Thioinosine 5'-monophosphate <-> 6-Methylthioinosine-5'-monophosphate + S-Adenosyl-homocysteine + H+ in the cytosol. S-Adenosyl-L-Methionine:6-Thioinosine 5'-Monophosphate S-Methyltransferase (EC 2.1.1.67), encoded by micc:AUP74_02666.
- Thiopurine + S-Adenosyl-L-methionine -> Thiopurine S-methylether + S-Adenosyl-homocysteine + H+ in the cytosol. S-Adenosyl-L-methionine:thiopurine S-methyltransferase (EC 2.1.1.67), encoded by micc:AUP74_02666.
- 5-FU + 5-Deoxyribose-1-phosphate -> Doxifluridine + Phosphate in the cytosol. 5'-deoxy-5-fluorouridine:phosphate deoxy-alpha-D-ribosyltransferase (EC 2.4.2.4), encoded by micc:AUP74_01987.
- 5'-Deoxy-5-fluorocytidine + H2O + H+ <-> Doxifluridine + NH3 in the cytosol. 5'-deoxy-5-fluorocytidine aminohydrolase (EC 3.5.4.5), encoded by dau:Daud_2046.
- deoxyribose-1-phosphate + 5-FU -> Floxuridine + Phosphate in the cytosol. 5-fluorodeoxyuridine:phosphate deoxy-alpha-D-ribosyltransferase (EC 2.4.2.4), encoded by micc:AUP74_01987.

Subsystem: Drug metabolism - other enzymes